# SIGLEC1
Organism: Callithrix jacchus

Receptors in cell-cell communication lists:
1. SPN: listed by ConnectomeDB2025; inferred from the human pair; PMID 11238599